Coenzyme A biosynthesis in Cesiribacter andamanensis AMV16

Class: Cofactor biosynthesis. Proteins placed by automatic annotation (unreviewed entries).

Sub-pathway: CoA from (R)-pantothenate
Step 1 of 5: pantothenate kinase (EC 2.7.1.33). Genes: coaX (ADICEAN_04233, M7MW22)
  (R)-pantothenate + ATP = (R)-4'-phosphopantothenate + ADP + H(+) [RHEA:16373]
Step 3 of 5: phosphopantothenoylcysteine decarboxylase (EC 4.1.1.36); phosphopantothenate--cysteine ligase (CTP) (EC 6.3.2.5). Genes: coaBC (ADICEAN_01636, M7N3I3)
  N-[(R)-4-phosphopantothenoyl]-L-cysteine + H(+) = (R)-4'-phosphopantetheine + CO2 [RHEA:16793]
  (R)-4'-phosphopantothenate + L-cysteine + CTP = N-[(R)-4-phosphopantothenoyl]-L-cysteine + CMP + diphosphate + H(+) [RHEA:19397]
Step 4 of 5: pantetheine-phosphate adenylyltransferase (EC 2.7.7.3). Genes: coaD (ADICEAN_02170, M7N1Y8)
  (R)-4'-phosphopantetheine + ATP + H(+) = 3'-dephospho-CoA + diphosphate [RHEA:19801]
Step 5 of 5: dephospho-CoA kinase (EC 2.7.1.24). Genes: coaE (ADICEAN_02626, M7N4T0)
  3'-dephospho-CoA + ATP = ADP + CoA + H(+) [RHEA:18245]
